Organism: Olea europaea
Source: MapMan bin assignment (PLAZA 5.0)

Genes assigned to this bin (2):
- Oeu054581.1
- Oeu060892.1

MapMan bin: Photosynthesis > photophosphorylation > chlororespiration > NADH dehydrogenase-like (NDH) complex > assembly and maintenance > Cpn60 chaperonin heterodimer > subunit beta
Identifier: 1.1.8.1.6.2.2
Parent bin: Photosynthesis > photophosphorylation > chlororespiration > NADH dehydrogenase-like (NDH) complex > assembly and maintenance > Cpn60 chaperonin heterodimer
